Organism: Flavobacterium haoranii. Proteins placed by automatic annotation (unreviewed entries).

Sub-pathway: glutaryl-CoA from L-lysine
Step 6 of 6: dihydrolipoyllysine-residue succinyltransferase (EC 2.3.1.61). Genes: SAMN05444337_1162 (A0A1M6F956)
  N(6)-[(R)-dihydrolipoyl]-L-lysyl-[protein] + succinyl-CoA = N(6)-[(R)-S(8)-succinyldihydrolipoyl]-L-lysyl-[protein] + CoA [RHEA:15213]

Pathway: L-lysine degradation via saccharopine pathway (amino-acid degradation) in Flavobacterium haoranii.
